Glutathione metabolism in Chiloscyllium punctatum

Class: Sulfur metabolism. Proteins placed by automatic annotation (unreviewed entries).

Member: gamma-glutamyltransferase (EC 2.3.2.2); glutathione gamma-glutamate hydrolase (EC 3.4.19.13). Genes: chiPu_0017415 (A0A401RFT9)
  an N-terminal (5-L-glutamyl)-[peptide] + an alpha-amino acid = 5-L-glutamyl amino acid + an N-terminal L-alpha-aminoacyl-[peptide] [RHEA:23904]
  glutathione + H2O = L-cysteinylglycine + L-glutamate [RHEA:28807]
  an S-substituted glutathione + H2O = an S-substituted L-cysteinylglycine + L-glutamate [RHEA:59468]
Member: glutathione gamma-glutamate hydrolase (EC 3.4.19.13); gamma-glutamyltransferase (EC 2.3.2.2). Genes: chiPu_0012107 (A0A401STA8)
  an S-substituted glutathione + H2O = an S-substituted L-cysteinylglycine + L-glutamate [RHEA:59468]
  glutathione + H2O = L-cysteinylglycine + L-glutamate [RHEA:28807]
  an N-terminal (5-L-glutamyl)-[peptide] + an alpha-amino acid = 5-L-glutamyl amino acid + an N-terminal L-alpha-aminoacyl-[peptide] [RHEA:23904]
